(R)-pantothenate biosynthesis in Caulobacter mirabilis

Class: Cofactor biosynthesis. Proteins placed by automatic annotation (unreviewed entries).

Sub-pathway: (R)-pantoate from 3-methyl-2-oxobutanoate
Step 1 of 2: 3-methyl-2-oxobutanoate hydroxymethyltransferase (EC 2.1.2.11). Genes: panB (CSW64_13025, A0A2D2AZ69)
  (6R)-5,10-methylene-5,6,7,8-tetrahydrofolate + 3-methyl-2-oxobutanoate + H2O = 2-dehydropantoate + (6S)-5,6,7,8-tetrahydrofolate [RHEA:11824]

Sub-pathway: beta-alanine from L-aspartate
Step 1 of 1: aspartate 1-decarboxylase (EC 4.1.1.11). Genes: panD (CSW64_14880, A0A2D2B026)
  L-aspartate + H(+) = beta-alanine + CO2 [RHEA:19497]

Sub-pathway: (R)-pantothenate from (R)-pantoate and beta-alanine
Step 1 of 1: pantoate--beta-alanine ligase (AMP-forming) (EC 6.3.2.1). Genes: panC (CSW64_09540, A0A2D2AXC4)
  (R)-pantoate + beta-alanine + ATP = (R)-pantothenate + AMP + diphosphate + H(+) [RHEA:10912]
